Carbohydrate metabolism > nucleotide sugar biosynthesis > GDP-L-fucose biosynthesis > salvage biosynthesis > bifunctional L-fucokinase and GDP-L-fucose pyrophosphorylase
Acer truncatum, MapMan bin assignment (PLAZA 5.0)

Identifier: 3.13.2.2.1
Parent bin: Carbohydrate metabolism > nucleotide sugar biosynthesis > GDP-L-fucose biosynthesis > salvage biosynthesis

Genes assigned to this bin (1):
- Atru.chr5.713
